A KEGG organism pathway
Organism: Providencia zhejiangensis (Prokaryotes > Bacteria > Enterobacteria > Providencia)
Genes are placed on KEGG's reference pathway by orthology. The organism may not use every step.
Only part of this genome's gene assignments is listed here.

Reaction sequence 1 (genes listed for only part of it)
1) GTP => Formamidopyrimidine nucleoside triphosphate. GTP + H2O <=> Formamidopyrimidine nucleoside triphosphate (R00428, EC 3.5.4.16). Catalysed by GTP cyclohydrolase IA: folE (ACE2AM_14010).
2) Formamidopyrimidine nucleoside triphosphate => 2,5-Diaminopyrimidine nucleoside triphosphate. Formamidopyrimidine nucleoside triphosphate + H2O <=> 2,5-Diaminopyrimidine nucleoside triphosphate + Formate (R05046, EC 3.5.4.16). Catalysed by GTP cyclohydrolase IA: folE.
3) 2,5-Diaminopyrimidine nucleoside triphosphate <=> 2,5-Diamino-6-(5'-triphosphoryl-3',4'-trihydroxy-2'-oxopentyl)-amino-4-oxopyrimidine (R05048, EC 3.5.4.16). Catalysed by GTP cyclohydrolase IA: folE.
4) 2,5-Diamino-6-(5'-triphosphoryl-3',4'-trihydroxy-2'-oxopentyl)-amino-4-oxopyrimidine => 7,8-Dihydroneopterin 3'-triphosphate. 7,8-Dihydroneopterin 3'-triphosphate + H2O <=> 2,5-Diamino-6-(5'-triphosphoryl-3',4'-trihydroxy-2'-oxopentyl)-amino-4-oxopyrimidine (R04639, EC 3.5.4.16). Catalysed by GTP cyclohydrolase IA: folE.
5) 7,8-Dihydroneopterin 3'-triphosphate => Dihydroneopterin phosphate. 7,8-Dihydroneopterin 3'-triphosphate + H2O <=> Dihydroneopterin phosphate + Diphosphate (R04638, EC 3.6.1.67). Catalysed by dihydroneopterin triphosphate diphosphatase: nudB (ACE2AM_10890).
6) Dihydroneopterin phosphate => 7,8-Dihydroneopterin. Reaction R04621.
  Alternative to steps 5-6: 7,8-Dihydroneopterin 3'-triphosphate => 7,8-Dihydroneopterin. 7,8-Dihydroneopterin 3'-triphosphate + 3 H2O <=> 7,8-Dihydroneopterin + 3 Orthophosphate (R04620, EC 3.1.3.1). Catalysed by alkaline phosphatase: phoA (ACE2AM_02980).
7) 7,8-Dihydroneopterin => 6-(Hydroxymethyl)-7,8-dihydropterin. 7,8-Dihydroneopterin <=> Glycolaldehyde + 6-(Hydroxymethyl)-7,8-dihydropterin (R03504, EC 4.1.2.25). Catalysed by 7,8-dihydroneopterin aldolase/epimerase/oxygenase: folB (ACE2AM_15740).
8) 6-(Hydroxymethyl)-7,8-dihydropterin => 6-Hydroxymethyl-7,8-dihydropterin diphosphate. ATP + 6-(Hydroxymethyl)-7,8-dihydropterin <=> AMP + 6-Hydroxymethyl-7,8-dihydropterin diphosphate (R03503, EC 2.7.6.3). Catalysed by 2-amino-4-hydroxy-6-hydroxymethyldihydropteridine diphosphokinase: folK (ACE2AM_05530).
9) From the product of step 7: 6-(Hydroxymethyl)-7,8-dihydropterin => Dihydropteroate. 6-(Hydroxymethyl)-7,8-dihydropterin + 4-Aminobenzoate <=> Dihydropteroate + H2O (R03066, EC 2.5.1.15). Catalysed by dihydropteroate synthase: folP (ACE2AM_17595); dihydropteroate synthase type 2: sul2 (ACE2AM_19335).
10) From the product of step 8: 6-Hydroxymethyl-7,8-dihydropterin diphosphate => Dihydropteroate. 6-Hydroxymethyl-7,8-dihydropterin diphosphate + 4-Aminobenzoate <=> Diphosphate + Dihydropteroate (R03067, EC 2.5.1.15). Catalysed by dihydropteroate synthase: folP; dihydropteroate synthase type 2: sul2.
11) Dihydropteroate => Dihydrofolate. ATP + Dihydropteroate + L-Glutamate <=> ADP + Orthophosphate + Dihydrofolate (R02237, EC 6.3.2.12, 6.3.2.17). Catalysed by dihydrofolate synthase / folylpolyglutamate synthase: folC (ACE2AM_07980).
12) Dihydrofolate <=> Tetrahydrofolate. Tetrahydrofolate + NAD+ <=> Dihydrofolate + NADH + H+ (R00936, EC 1.5.1.3). Catalysed by dihydrofolate reductase: folA (ACE2AM_15635); dihydrofolate reductase (trimethoprim resistance protein): dfrA1 (ACE2AM_19465). Alternatively: Tetrahydrofolate + NADP+ <=> Dihydrofolate + NADPH + H+ (R00939, EC 1.5.1.3). Catalysed by dihydrofolate reductase: folA; dihydrofolate reductase (trimethoprim resistance protein): dfrA1.

Reaction sequence 2
1) GTP => Formamidopyrimidine nucleoside triphosphate. Reaction R00428 (folE), as in step 1 of reaction sequence 1.
2) Formamidopyrimidine nucleoside triphosphate => 2,5-Diaminopyrimidine nucleoside triphosphate. Reaction R05046 (folE), as in step 2 of reaction sequence 1.
3) 2,5-Diaminopyrimidine nucleoside triphosphate => 2,5-Diamino-6-(5'-triphosphoryl-3',4'-trihydroxy-2'-oxopentyl)-amino-4-oxopyrimidine. Reaction R05048 (folE), as in step 3 of reaction sequence 1.
4) 2,5-Diamino-6-(5'-triphosphoryl-3',4'-trihydroxy-2'-oxopentyl)-amino-4-oxopyrimidine => 7,8-Dihydroneopterin 3'-triphosphate. Reaction R04639 (folE), as in step 4 of reaction sequence 1.
5) 7,8-Dihydroneopterin 3'-triphosphate => 6-Carboxy-5,6,7,8-tetrahydropterin. 7,8-Dihydroneopterin 3'-triphosphate + H2O <=> 6-Carboxy-5,6,7,8-tetrahydropterin + Acetaldehyde + Triphosphate (R09959, EC 4.1.2.50). Catalysed by 6-pyruvoyltetrahydropterin/6-carboxytetrahydropterin synthase: queD (ACE2AM_04985).
6) 6-Carboxy-5,6,7,8-tetrahydropterin => 7-Carboxy-7-carbaguanine. 6-Carboxy-5,6,7,8-tetrahydropterin <=> 7-Carboxy-7-carbaguanine + Ammonia (R10002, EC 4.3.99.3). Catalysed by 7-carboxy-7-deazaguanine synthase: queE (ACE2AM_04980).
7) 7-Carboxy-7-carbaguanine => 7-Cyano-7-carbaguanine. 2 ATP + Ammonia + 7-Carboxy-7-carbaguanine <=> 2 AMP + 2 Diphosphate + 7-Cyano-7-carbaguanine (R09978, EC 6.3.4.20). Catalysed by 7-cyano-7-deazaguanine synthase: queC (ACE2AM_03705).
8) 7-Cyano-7-carbaguanine => 7-Aminomethyl-7-carbaguanine. 7-Aminomethyl-7-carbaguanine + 2 NADP+ <=> 7-Cyano-7-carbaguanine + 2 NADPH + 2 H+ (R07605, EC 1.7.1.13). Catalysed by 7-cyano-7-deazaguanine reductase: queF (ACE2AM_15035).

Reaction sequence 3 (genes listed for only part of it)
1) GTP => (8S)-3',8-Cyclo-7,8-dihydroguanosine 5'-triphosphate. GTP + S-Adenosyl-L-methionine + Reduced acceptor <=> (8S)-3',8-Cyclo-7,8-dihydroguanosine 5'-triphosphate + 5'-Deoxyadenosine + L-Methionine + Acceptor (R09394, EC 4.1.99.22). Catalysed by GTP 3',8-cyclase: moaA (ACE2AM_14135).
2) (8S)-3',8-Cyclo-7,8-dihydroguanosine 5'-triphosphate => Precursor Z. (8S)-3',8-Cyclo-7,8-dihydroguanosine 5'-triphosphate + H2O <=> Precursor Z + Diphosphate (R11372, EC 4.6.1.17). Catalysed by cyclic pyranopterin monophosphate synthase: moaC (ACE2AM_14130).
3) Precursor Z => Molybdopterin. Precursor Z + 2 Thiocarboxy-[sulfur-carrier protein] <=> Molybdopterin + 2 Sulfur-carrier protein (R09395, EC 2.8.1.12). Catalysed by molybdopterin synthase catalytic subunit: moaE (ACE2AM_14120).
4) Molybdopterin => Adenylated molybdopterin. ATP + Molybdopterin <=> Diphosphate + Adenylated molybdopterin (R09726, EC 2.7.7.75). Catalysed by molybdopterin adenylyltransferase: mog (ACE2AM_03255).
5) Adenylated molybdopterin => Molybdoenzyme molybdenum cofactor. Reaction R09735.

Further reactions
  GTP => 2,5-Diamino-6-(5-phospho-D-ribosylamino)pyrimidin-4(3H)-one. GTP + 4 H2O <=> Formate + 2,5-Diamino-6-(5-phospho-D-ribosylamino)pyrimidin-4(3H)-one + 2 Orthophosphate (R00425, EC 3.5.4.25). Catalysed by GTP cyclohydrolase II: ribA (ACE2AM_09775).
  7,8-Dihydroneopterin 3'-triphosphate => 6-Pyruvoyltetrahydropterin. 7,8-Dihydroneopterin 3'-triphosphate <=> 6-Pyruvoyltetrahydropterin + Triphosphate (R04286, EC 4.2.3.12). Catalysed by 6-pyruvoyltetrahydropterin/6-carboxytetrahydropterin synthase: queD.
  7,8-Dihydroneopterin => 7,8-Dihydroxanthopterin. 7,8-Dihydroneopterin + Oxygen <=> 7,8-Dihydroxanthopterin + Formate + Glycolaldehyde (R11037, EC 1.13.11.81). Catalysed by 7,8-dihydroneopterin aldolase/epimerase/oxygenase: folB.
  7,8-Dihydroneopterin <=> 7,8-Dihydromonapterin (R11073, EC 5.1.99.8). Catalysed by 7,8-dihydroneopterin aldolase/epimerase/oxygenase: folB.
  Dihydrofolate <=> Folate. Dihydrofolate + NAD+ <=> Folate + NADH + H+ (R02235, EC 1.5.1.3). Catalysed by dihydrofolate reductase: folA; dihydrofolate reductase (trimethoprim resistance protein): dfrA1.
  Folate => Tetrahydrofolate. Tetrahydrofolate + 2 NAD+ <=> Folate + 2 NADH + 2 H+ (R00937, EC 1.5.1.3). Catalysed by dihydrofolate reductase: folA; dihydrofolate reductase (trimethoprim resistance protein): dfrA1.
  Tetrahydrofolate <=> THF-L-glutamate. ATP + Tetrahydrofolate + L-Glutamate <=> ADP + Orthophosphate + THF-L-glutamate (R00942, EC 6.3.2.17). Catalysed by dihydrofolate synthase / folylpolyglutamate synthase: folC.
  Folate => Tetrahydrofolate. Tetrahydrofolate + 2 NADP+ <=> Folate + 2 NADPH + 2 H+ (R00940, EC 1.5.1.3). Catalysed by dihydrofolate reductase: folA; dihydrofolate reductase (trimethoprim resistance protein): dfrA1.
  Dihydrofolate <=> Folate. Dihydrofolate + NADP+ <=> Folate + NADPH + H+ (R02236, EC 1.5.1.3). Catalysed by dihydrofolate reductase: folA; dihydrofolate reductase (trimethoprim resistance protein): dfrA1.
  7,8-Dihydrobiopterin => Tetrahydrobiopterin. Tetrahydrobiopterin + NADP+ <=> 7,8-Dihydrobiopterin + NADPH + H+ (R11765, EC 1.5.1.3). Catalysed by dihydrofolate reductase: folA.
  Chorismate => 4-Amino-4-deoxychorismate. Chorismate + L-Glutamine <=> 4-Amino-4-deoxychorismate + L-Glutamate (R01716, EC 2.6.1.85). Catalysed by para-aminobenzoate synthetase component I: pabB (ACE2AM_09335).
  4-Amino-4-deoxychorismate => 4-Aminobenzoate. 4-Amino-4-deoxychorismate <=> 4-Aminobenzoate + Pyruvate (R05553, EC 4.1.3.38). Catalysed by 4-amino-4-deoxychorismate lyase: pabC (ACE2AM_08685).
  THF-polyglutamate <=> THF-polyglutamate. ATP + THF-polyglutamate(n) + L-Glutamate <=> ADP + Orthophosphate + THF-polyglutamate(n+1) (R04241, EC 6.3.2.17). Catalysed by dihydrofolate synthase / folylpolyglutamate synthase: folC.

Name of this pathway: Folate biosynthesis - Providencia zhejiangensis
KEGG pathway pzn00790
Class: Metabolism > Metabolism of cofactors and vitamins

Modules complete in this genome
  Tetrahydrofolate biosynthesis, GTP => THF (M00126)
  PreQ1 biosynthesis, GTP => 7-Aminomethyl-7-deazaguanine (M00988)
